Organism: Beta vulgaris subsp. vulgaris
Source: MapMan bin assignment (MapMan store resource 534)

Factor (2):
bv4_074600_ujpc, bv3_059020_fpqp

MapMan bin: Protein biosynthesis > organelle machinery > mitochondrial ribosome biogenesis > mitochondrial ribosome docking
Identifier: 17.6.1.1
Parent bin: Protein biosynthesis > organelle machinery > mitochondrial ribosome biogenesis
Child terms with annotated genes: Protein biosynthesis > organelle machinery > mitochondrial ribosome biogenesis > mitochondrial ribosome docking > ribosome docking factor (MDM38) (2)
